ABC transporters - Antechinus flavipes (yellow-footed antechinus)
KEGG pathway afz02010
Organism: Antechinus flavipes (yellow-footed antechinus) (Eukaryotes > Animals > Mammals > other Metatheria)
Genes are placed on KEGG's reference pathway by orthology. The organism may not use every step.
Class: Environmental Information Processing > Membrane transport

Genes:
* CFTR (127538624): cystic fibrosis transmembrane conductance regulator [K05031; EC 5.6.1.6]
* ABCC8 (127542074): ATP-binding cassette subfamily C (CFTR/MRP) member 8 [K05032]
* ABCC9 (127538860): ATP-binding cassette subfamily C (CFTR/MRP) member 9 [K05033]
* ABCA1 (127541818): ATP-binding cassette, subfamily A (ABC1), member 1 [K05641]
* ABCA2 (127549115): ATP-binding cassette, subfamily A (ABC1), member 2 [K05642]
* ABCA3 (127543436): phospholipid-transporting ATPase ABCA3 [K05643]
* 127544326: phospholipid-transporting ATPase ABCA3-like [K05643]
* 127556397: phospholipid-transporting ATPase ABCA3-like [K05643]
* ABCA7 (127545095): ATP-binding cassette, subfamily A (ABC1), member 7 [K05645]
* ABCA12 (127553144): ATP-binding cassette, subfamily A (ABC1), member 12 [K05646]
* ABCA13 (127553579): ATP binding cassette, subfamily A (ABC1), member 13 [K05647]
* ABCA5 (127560549): ATP-binding cassette, subfamily A (ABC1), member 5 [K05648]
* 127560553: ATP-binding cassette, subfamily A (ABC1), member 8 [K05650]
* 127560552: ATP-binding cassette, subfamily A (ABC1), member 9 [K05651]
* 127560551: ATP-binding cassette, subfamily A (ABC1), member 10 [K05652]
* TAP1 (127561620): ATP-binding cassette, subfamily B (MDR/TAP), member 2 [K05653; EC 7.4.2.14]
* TAP2 (127561621): ATP-binding cassette, subfamily B (MDR/TAP), member 3 [K05654; EC 7.4.2.14]
* ABCB8 (127539305): ATP-binding cassette, subfamily B (MDR/TAP), member 8 [K05655]
* ABCB9 (127545416): ABC-type oligopeptide transporter ABCB9 isoform X1 [K05656]
* ABCB10 (127559674): ATP-binding cassette, subfamily B (MDR/TAP), member 10 [K05657]
* ABCB1 (127538542): ATP-dependent translocase ABCB1 [K05658; EC 7.6.2.2]
* 127564407: ATP-binding cassette, subfamily B (MDR/TAP), member 4 [K05659; EC 7.6.2.2]
* ABCB6 (127553076): ATP-binding cassette, subfamily B (MDR/TAP), member 6 [K05661]
* ABCB7 (127543047): ATP-binding cassette, subfamily B (MDR/TAP), member 7 [K05662]
* ABCB11 (127554578): ATP-binding cassette, subfamily B (MDR/TAP), member 11 [K05664]
* ABCC1 (127538850): ATP-binding cassette, subfamily C (CFTR/MRP), member 1 [K05665; EC 7.6.2.3]
* ABCC2 (127546945): ATP-binding cassette, subfamily C (CFTR/MRP), member 2 [K05666]
* ABCC3 (127560055): ATP-binding cassette, subfamily C (CFTR/MRP), member 3 [K05667]
* ABCC5 (127563378): ATP-binding cassette, subfamily C (CFTR/MRP), member 5 [K05668]
* ABCC6 (127537840): ATP-binding cassette, subfamily C (CFTR/MRP), member 6 [K05669]
* 127557134: ATP-binding cassette, subfamily C (CFTR/MRP), member 13 [K05670]
* ABCC11 (127550682): ATP-binding cassette, subfamily C (CFTR/MRP), member 11 [K05671]
* ABCC12 (127550685): ATP-binding cassette, subfamily C (CFTR/MRP), member 12 [K05672]
* ABCC4 (127553375): ATP-binding cassette, subfamily C (CFTR/MRP), member 4 [K05673]
* ABCC10 (127561780): ATP-binding cassette, subfamily C (CFTR/MRP), member 10 [K05674]
* ABCD1 (127543052): ATP-binding cassette sub-family D member 1 [K05675; EC 7.6.2.4]
* ABCD2 (127539134): ATP-binding cassette sub-family D member 2 [K05676; EC 7.6.2.4]
* ABCD3 (127559487): ATP-binding cassette sub-family D member 3 isoform X1 [K05677; EC 7.6.2.4]
* ABCD4 (127549506): lysosomal cobalamin transporter ABCD4 isoform X1 [K05678; EC 7.6.2.8]
* ABCG1 (127557139): ATP-binding cassette, subfamily G (WHITE), member 1 [K05679]
* ABCG2 (127542133): broad substrate specificity ATP-binding cassette transporter ABCG2 [K05681]
* ABCG5 (127548033): ATP-binding cassette, subfamily G (WHITE), member 5 (sterolin 1) [K05683]
* ABCG8 (127548035): ATP-binding cassette, subfamily G (WHITE), member 8 (sterolin 2) [K05684]
